Valine, leucine and isoleucine degradation - Domibacillus sp. DTU_2020_1001157_1_SI_ALB_TIR_016
KEGG pathway dom00280
Organism: Domibacillus sp. DTU_2020_1001157_1_SI_ALB_TIR_016 (Prokaryotes > Bacteria > Bacilli > Domibacillus)
Genes are placed on KEGG's reference pathway by orthology. The organism may not use every step.
Class: Metabolism > Amino acid metabolism

[Leucine degradation, leucine => acetoacetate + acetyl-CoA (module M00036, partly present)]
1. L-Leucine <=> 4-Methyl-2-oxopentanoate. L-Leucine + 2-Oxoglutarate <=> 4-Methyl-2-oxopentanoate + L-Glutamate (R01090, EC 2.6.1.42). Catalysed by branched-chain amino acid aminotransferase: RRU94_17345.
2. 4-Methyl-2-oxopentanoate + Enzyme N6-(lipoyl)lysine => [Dihydrolipoyllysine-residue (2-methylpropanoyl)transferase] S-(3-methylbutanoyl)dihydrolipoyllysine. 4-Methyl-2-oxopentanoate + Thiamin diphosphate <=> 3-Methyl-1-hydroxybutyl-ThPP + CO2 (R07601, EC 1.2.4.4). Catalysed by 2-oxoisovalerate dehydrogenase E1 component subunit alpha: RRU94_14755; 2-oxoisovalerate dehydrogenase E1 component subunit beta: RRU94_14760. Then: 3-Methyl-1-hydroxybutyl-ThPP + Enzyme N6-(lipoyl)lysine <=> [Dihydrolipoyllysine-residue (2-methylpropanoyl)transferase] S-(3-methylbutanoyl)dihydrolipoyllysine + Thiamin diphosphate (R07602, EC 1.2.4.4). Catalysed by 2-oxoisovalerate dehydrogenase E1 component subunit alpha: RRU94_14755; 2-oxoisovalerate dehydrogenase E1 component subunit beta: RRU94_14760.
3. [Dihydrolipoyllysine-residue (2-methylpropanoyl)transferase] S-(3-methylbutanoyl)dihydrolipoyllysine => 3-Methylbutanoyl-CoA + Enzyme N6-(dihydrolipoyl)lysine. 3-Methylbutanoyl-CoA + Enzyme N6-(dihydrolipoyl)lysine <=> CoA + [Dihydrolipoyllysine-residue (2-methylpropanoyl)transferase] S-(3-methylbutanoyl)dihydrolipoyllysine (R04097, EC 2.3.1.168). Catalysed by 2-oxoisovalerate dehydrogenase E2 component (dihydrolipoyl transacylase): RRU94_14765.
4. Enzyme N6-(dihydrolipoyl)lysine => Enzyme N6-(lipoyl)lysine. Enzyme N6-(dihydrolipoyl)lysine + NAD+ <=> Enzyme N6-(lipoyl)lysine + NADH + H+ (R07618, EC 1.8.1.4). Catalysed by dihydrolipoyl dehydrogenase: lpdA (RRU94_09390), lpdA (RRU94_14750), lpdA (RRU94_20295).
5. From the product of step 3: 3-Methylbutanoyl-CoA => 3-Methylcrotonyl-CoA. Reaction R04095. No gene is listed for this step.
6. 3-Methylcrotonyl-CoA => 3-Methylglutaconyl-CoA. Reaction R04138. No gene is listed for this step.
7. 3-Methylglutaconyl-CoA <=> (S)-3-Hydroxy-3-methylglutaryl-CoA. Reaction R02085. No gene is listed for this step.
8. (S)-3-Hydroxy-3-methylglutaryl-CoA => Acetoacetate. (S)-3-Hydroxy-3-methylglutaryl-CoA <=> Acetyl-CoA + Acetoacetate (R01360, EC 4.1.3.4). Catalysed by hydroxymethylglutaryl-CoA lyase: RRU94_00870, RRU94_01625, RRU94_05530, RRU94_16750.

[Propanoyl-CoA metabolism, propanoyl-CoA => succinyl-CoA (module M00741, partly present)]
1. Propanoyl-CoA => (S)-Methylmalonyl-CoA. ATP + Propanoyl-CoA + HCO3- <=> ADP + Orthophosphate + (S)-Methylmalonyl-CoA (R01859, EC 6.4.1.3). Catalysed by propionyl-CoA carboxylase beta subunit: RRU94_14805.
2. (S)-Methylmalonyl-CoA <=> (R)-Methylmalonyl-CoA. (R)-Methylmalonyl-CoA <=> (S)-Methylmalonyl-CoA (R02765, EC 5.1.99.1). Catalysed by methylmalonyl-CoA/ethylmalonyl-CoA epimerase: mce (RRU94_14800).
3. (R)-Methylmalonyl-CoA <=> Succinyl-CoA (R00833, EC 5.4.99.2). Catalysed by methylmalonyl-CoA mutase: RRU94_14775, scpA (RRU94_14780).

[Further reactions]
* 3-Methyl-2-oxobutanoic acid + Thiamin diphosphate => 2-Methyl-1-hydroxypropyl-ThPP. 3-Methyl-2-oxobutanoic acid + Thiamin diphosphate <=> 2-Methyl-1-hydroxypropyl-ThPP + CO2 (R07599, EC 1.2.4.4). Catalysed by 2-oxoisovalerate dehydrogenase E1 component subunit alpha: RRU94_14755; 2-oxoisovalerate dehydrogenase E1 component subunit beta: RRU94_14760.
* 2-Methyl-1-hydroxypropyl-ThPP + Enzyme N6-(lipoyl)lysine <=> [Dihydrolipoyllysine-residue (2-methylpropanoyl)transferase] S-(2-methylpropanoyl)dihydrolipoyllysine + Thiamin diphosphate (R07600, EC 1.2.4.4). Catalysed by 2-oxoisovalerate dehydrogenase E1 component subunit alpha: RRU94_14755; 2-oxoisovalerate dehydrogenase E1 component subunit beta: RRU94_14760.
* (S)-3-Methyl-2-oxopentanoic acid + Thiamin diphosphate => 2-Methyl-1-hydroxybutyl-ThPP. (S)-3-Methyl-2-oxopentanoic acid + Thiamin diphosphate <=> 2-Methyl-1-hydroxybutyl-ThPP + CO2 (R07603, EC 1.2.4.4). Catalysed by 2-oxoisovalerate dehydrogenase E1 component subunit alpha: RRU94_14755; 2-oxoisovalerate dehydrogenase E1 component subunit beta: RRU94_14760.
* Enzyme N6-(lipoyl)lysine + 2-Methyl-1-hydroxybutyl-ThPP => [Dihydrolipoyllysine-residue (2-methylpropanoyl)transferase] S-(2-methylbutanoyl)dihydrolipoyllysine + Thiamin diphosphate. 2-Methyl-1-hydroxybutyl-ThPP + Enzyme N6-(lipoyl)lysine <=> [Dihydrolipoyllysine-residue (2-methylpropanoyl)transferase] S-(2-methylbutanoyl)dihydrolipoyllysine + Thiamin diphosphate (R07604, EC 1.2.4.4). Catalysed by 2-oxoisovalerate dehydrogenase E1 component subunit alpha: RRU94_14755; 2-oxoisovalerate dehydrogenase E1 component subunit beta: RRU94_14760.
* [Dihydrolipoyllysine-residue (2-methylpropanoyl)transferase] S-(2-methylbutanoyl)dihydrolipoyllysine => (S)-2-Methylbutanoyl-CoA + Enzyme N6-(dihydrolipoyl)lysine. (S)-2-Methylbutanoyl-CoA + Enzyme N6-(dihydrolipoyl)lysine <=> CoA + [Dihydrolipoyllysine-residue (2-methylpropanoyl)transferase] S-(2-methylbutanoyl)dihydrolipoyllysine (R03174, EC 2.3.1.168). Catalysed by 2-oxoisovalerate dehydrogenase E2 component (dihydrolipoyl transacylase): RRU94_14765.
* (S)-2-Methylbutanoyl-CoA => 2-Methylbut-2-enoyl-CoA. (S)-2-Methylbutanoyl-CoA + Acceptor <=> 2-Methylbut-2-enoyl-CoA + Reduced acceptor (R03172, EC 1.3.8.1). Catalysed by butyryl-CoA dehydrogenase: RRU94_09765.
* 2-Methylacetoacetyl-CoA => Propanoyl-CoA + Acetyl-CoA. Propanoyl-CoA + Acetyl-CoA <=> CoA + 2-Methylacetoacetyl-CoA (R00927, EC 2.3.1.16). Catalysed by acetyl-CoA acyltransferase: RRU94_12380.
* Acetyl-CoA <=> Acetoacetyl-CoA. 2 Acetyl-CoA <=> CoA + Acetoacetyl-CoA (R00238, EC 2.3.1.16, 2.3.1.9). Catalysed by acetyl-CoA C-acetyltransferase: RRU94_04740, RRU94_16525; acetyl-CoA acyltransferase: RRU94_12380.
* [Dihydrolipoyllysine-residue (2-methylpropanoyl)transferase] S-(2-methylpropanoyl)dihydrolipoyllysine => 2-Methylpropanoyl-CoA + Enzyme N6-(dihydrolipoyl)lysine. 2-Methylpropanoyl-CoA + Enzyme N6-(dihydrolipoyl)lysine <=> CoA + [Dihydrolipoyllysine-residue (2-methylpropanoyl)transferase] S-(2-methylpropanoyl)dihydrolipoyllysine (R02662, EC 2.3.1.168). Catalysed by 2-oxoisovalerate dehydrogenase E2 component (dihydrolipoyl transacylase): RRU94_14765.
* 2-Methylpropanoyl-CoA => 2-Methylprop-2-enoyl-CoA. 2-Methylpropanoyl-CoA + Acceptor <=> 2-Methylprop-2-enoyl-CoA + Reduced acceptor (R02661, EC 1.3.8.1). Catalysed by butyryl-CoA dehydrogenase: RRU94_09765.
* (S)-3-Hydroxyisobutyrate <=> (S)-Methylmalonate semialdehyde. (S)-3-Hydroxyisobutyrate + NAD+ <=> (S)-Methylmalonate semialdehyde + NADH + H+ (R05066, EC 1.1.1.31). Catalysed by 3-hydroxyisobutyrate dehydrogenase: RRU94_04510.
* Acetoacetate <=> Acetoacetyl-CoA. Succinyl-CoA + Acetoacetate <=> Succinate + Acetoacetyl-CoA (R00410, EC 2.8.3.5). Catalysed by 3-oxoacid CoA-transferase subunit A: RRU94_04750; 3-oxoacid CoA-transferase subunit B: RRU94_04745.
* L-Valine <=> 3-Methyl-2-oxobutanoic acid. L-Valine + 2-Oxoglutarate <=> 3-Methyl-2-oxobutanoic acid + L-Glutamate (R01214, EC 2.6.1.42). Catalysed by branched-chain amino acid aminotransferase: RRU94_17345.
* 2-Methyl-3-oxopropanoate => Propanoyl-CoA. 2-Methyl-3-oxopropanoate + CoA + NAD+ <=> Propanoyl-CoA + CO2 + NADH + H+ (R00922, EC 1.2.1.27). Catalysed by malonate-semialdehyde dehydrogenase (acetylating) / methylmalonate-semialdehyde dehydrogenase: RRU94_01985, RRU94_03665, RRU94_12135.
* L-Isoleucine <=> (S)-3-Methyl-2-oxopentanoic acid. L-Isoleucine + 2-Oxoglutarate <=> (S)-3-Methyl-2-oxopentanoic acid + L-Glutamate (R02199, EC 2.6.1.42). Catalysed by branched-chain amino acid aminotransferase: RRU94_17345.
